Organism: Pleurotus ostreatus. Proteins placed by automatic annotation (unreviewed entries).

Sub-pathway: L-alanine and anthranilate from L-kynurenine
Step 1 of 1: kynureninase (EC 3.7.1.3). Genes: BNA5 (PC9H_000760, A0A8H7A957)
  L-kynurenine + H2O = anthranilate + L-alanine + H(+) [RHEA:16813]
  3-hydroxy-L-kynurenine + H2O = 3-hydroxyanthranilate + L-alanine + H(+) [RHEA:25143]

Pathway: L-kynurenine degradation (amino-acid degradation) in Pleurotus ostreatus.
